Organism: Smittium mucronatum. Proteins placed by automatic annotation (unreviewed entries).

Sub-pathway: lanosterol from farnesyl diphosphate
Step 1 of 3: squalene synthase (EC 2.5.1.21). Genes: AYI68_g4488 (A0A1R0GX37)
  2 (2E,6E)-farnesyl diphosphate + NADPH + H(+) = squalene + 2 diphosphate + NADP(+) [RHEA:32295]
  2 (2E,6E)-farnesyl diphosphate + NADH + H(+) = squalene + 2 diphosphate + NAD(+) [RHEA:32299]
Step 2 of 3: squalene monooxygenase (EC 1.14.14.17). Genes: AYI68_g7823 (A0A1R0GML1)
  squalene + reduced [NADPH--hemoprotein reductase] + O2 = (S)-2,3-epoxysqualene + oxidized [NADPH--hemoprotein reductase] + H2O + H(+) [RHEA:25282]

Pathway: lanosterol biosynthesis (terpene metabolism) in Smittium mucronatum.
